Organism: Zopfia rhizophila CBS 207.26. Proteins placed by automatic annotation (unreviewed entries).

Sub-pathway: L-alanine and anthranilate from L-kynurenine
Step 1 of 1: kynureninase (EC 3.7.1.3). Genes: BNA5 (K469DRAFT_556695, A0A6A6EL47)
  L-kynurenine + H2O = anthranilate + L-alanine + H(+) [RHEA:16813]
  3-hydroxy-L-kynurenine + H2O = 3-hydroxyanthranilate + L-alanine + H(+) [RHEA:25143]

Pathway: L-kynurenine degradation (amino-acid degradation) in Zopfia rhizophila CBS 207.26.
